phaeogem Pleurocladia lacustris: genome-scale metabolic model of Pleurocladia lacustris
A metabolic network built with AuReMe; subsystems are MetaCyc pathways.

The model has 2866 reactions, 3388 metabolites and 4692 genes. Metabolites by compartment: cytosol 3332, extracellular 56.

Subsystems (reactions, genes):
- Reactions with no subsystem: 1102, 3205
- palmitate biosynthesis II (type II fatty acid synthase): 31, 58
- PWY-8279: 28, 58
- tetradecanoate biosynthesis (mitochondria): 25, 46
- hydroxylated fatty acid biosynthesis (plants): 22, 21
- tRNA charging: 21, 97
- Ac/N-end rule pathway: 21, 20
- streptorubin B biosynthesis: 20, 46
- ultra-long-chain fatty acid biosynthesis: 20, 14
- mycolate biosynthesis: 19, 58
- protein N-glycosylation initial phase (eukaryotic): 16, 57
- very long chain fatty acid biosynthesis II: 16, 14
- heterolactic fermentation: 14, 68
- tRNA methylation (yeast): 14, 29
- Arg/N-end rule pathway (eukaryotic): 14, 19
- 2-methyl-branched fatty acid beta-oxidation: 14, 21
- purine nucleobases degradation II (anaerobic): 13, 17
- gluconeogenesis I: 12, 65
- gluconeogenesis III: 12, 68
- octanoyl-[acyl-carrier protein] biosynthesis (mitochondria, yeast): 12, 46
- Bifidobacterium shunt: 11, 57
- formaldehyde assimilation III (dihydroxyacetone cycle): 11, 53
- Calvin-Benson-Bassham cycle: 11, 45
- glycolysis III (from glucose): 11, 65
- glycolysis I (from glucose 6-phosphate): 11, 68
- folate transformations I: 10, 21
- plasmalogen biosynthesis I (aerobic): 10, 30
- glycolysis II (from fructose 6-phosphate): 10, 65
- C4 photosynthetic carbon assimilation cycle, PEPCK type: 10, 22
- mixed acid fermentation: 10, 37
- superpathway of pyrimidine deoxyribonucleotides de novo biosynthesis (E. coli): 10, 48
- methylaspartate cycle: 10, 28
- 8-amino-7-oxononanoate biosynthesis I: 10, 13
- docosahexaenoate biosynthesis III (6-desaturase, mammals): 10, 23
- (4Z,7Z,10Z,13Z,16Z)-docosapentaenoate biosynthesis (6-desaturase): 10, 18
- oleate biosynthesis IV (anaerobic): 10, 31
- C4 photosynthetic carbon assimilation cycle, NAD-ME type: 9, 25
- phytosterol biosynthesis (plants): 9, 10
- Rubisco shunt: 9, 32
- L-arginine biosynthesis III (via N-acetyl-L-citrulline): 9, 23
- methylerythritol phosphate pathway II: 9, 13
- methylerythritol phosphate pathway I: 9, 13
- glycolysis IV (plant cytosol): 9, 54
- gluconeogenesis II (Methanobacterium thermoautotrophicum): 9, 48
- pyridoxal 5'-phosphate salvage II (plants): 9, 10
- folate transformations II: 9, 22
- L-arginine biosynthesis II (acetyl cycle): 9, 22
- flavin biosynthesis III (fungi): 9, 14
- flavin biosynthesis I (bacteria and plants): 9, 14
- palmitoleate biosynthesis I (from (5Z)-dodec-5-enoate): 9, 39
- 24-epi-campesterol, fucosterol, and clionasterol biosynthesis (diatoms): 8, 10
- inositol diphosphates biosynthesis: 8, 10
- TCA cycle III (animals): 8, 20
- N10-formyl-tetrahydrofolate biosynthesis: 8, 22
- pyrimidine deoxyribonucleotides de novo biosynthesis I: 8, 48
- phytate degradation II: 8, 5
- isoprene biosynthesis II (engineered): 7, 23
- mevalonate pathway I: 7, 23
- anaerobic energy metabolism (invertebrates, mitochondrial): 7, 21
- formaldehyde assimilation II (assimilatory RuMP Cycle): 7, 31
- TCA cycle II (plants and fungi): 7, 20
- TCA cycle I (prokaryotic): 7, 18
- Entner-Doudoroff pathway I: 7, 40
- superpathway of glucose and xylose degradation: 7, 43
- formaldehyde assimilation I (serine pathway): 7, 24
- 3-hydroxypropanoate/4-hydroxybutanate cycle: 7, 34
- fatty acid beta-oxidation I: 7, 27
- adenosine nucleotides degradation I: 7, 19
- L-citrulline biosynthesis: 7, 7
- L-lysine biosynthesis VI: 7, 12
- L-lysine biosynthesis I: 7, 14
- reductive TCA cycle I: 7, 19
- L-histidine biosynthesis: 7, 11
- pyrimidine deoxyribonucleotides de novo biosynthesis III: 7, 44
- pyrimidine deoxyribonucleotides biosynthesis from CTP: 7, 42
- flavin biosynthesis II (archaea): 7, 12
- (S)-lactate fermentation to propanoate, acetate and hydrogen: 7, 19
- photorespiration: 7, 17
- pheomelanin biosynthesis: 7, 2
- serotonin degradation: 7, 30
- protein ubiquitination: 7, 295
- mevalonate pathway IV (archaea): 6, 19
- mevalonate pathway II (archaea): 6, 19
- 1,3-propanediol biosynthesis (engineered): 6, 33
- C20 prostanoid biosynthesis: 6, 13
- pentose phosphate pathway (non-oxidative branch) II: 6, 24
- heparan sulfate biosynthesis: 6, 13
- ABH and Lewis epitopes biosynthesis from type 1 precursor disaccharide: 6, 3
- 2-carboxy-1,4-naphthoquinol biosynthesis: 6, 6
- TCA cycle VIII (Chlamydia): 6, 20
- glycolysis V (Pyrococcus): 6, 39
- glycerol degradation to butanol: 6, 37
- sphingolipid biosynthesis (plants): 6, 12
- sphingolipid biosynthesis (yeast): 6, 10
- 3-phosphoinositide degradation: 6, 33
- anaerobic energy metabolism (invertebrates, cytosol): 6, 20
- oleate beta-oxidation: 6, 16
- L-Ndelta-acetylornithine biosynthesis: 6, 5
- L-lysine biosynthesis III: 6, 10
- L-lysine biosynthesis II: 6, 11
- UMP biosynthesis I: 6, 10
- TCA cycle V (2-oxoglutarate synthase): 6, 17
- L-glutamine biosynthesis III: 6, 15
- TCA cycle IV (2-oxoglutarate decarboxylase): 6, 17
- diacylglycerol and triacylglycerol biosynthesis: 6, 40
- ethylene biosynthesis III (microbes): 6, 13
- stachyose degradation: 6, 18
- tetrapyrrole biosynthesis I (from glutamate): 6, 16
- NAD de novo biosynthesis I (from aspartate): 6, 10
- NAD de novo biosynthesis IV (anaerobic): 6, 10
- thiamine salvage IV (yeast): 6, 6
- pyridoxal 5'-phosphate salvage I: 6, 9
- 3,8-divinyl-chlorophyllide a biosynthesis I (aerobic, light-dependent): 6, 16
- molybdopterin biosynthesis: 6, 12
- 8-oxo-(d)GTP detoxification II: 6, 6
- icosapentaenoate biosynthesis V (8-desaturase, lower eukaryotes): 6, 14
- arachidonate biosynthesis IV (8-detaturase, lower eukaryotes): 6, 16
- stearate biosynthesis II (bacteria and plants): 6, 44
- 3-phosphoinositide biosynthesis: 5, 48
- mevalonate pathway III (archaea): 5, 18
- phosphatidate biosynthesis (yeast): 5, 30
- procollagen hydroxylation and glycosylation: 5, 21
- cholesterol biosynthesis (plants, early side-chain reductase): 5, 8
- pentose phosphate pathway (non-oxidative branch): 5, 14
- choline biosynthesis I: 5, 8
- phosphatidylcholine biosynthesis II: 5, 8
- arsenic detoxification (mammals): 5, 0
- cis-vaccenate biosynthesis: 5, 39
- chorismate biosynthesis from 3-dehydroquinate: 5, 7
- 1D-myo-inositol hexakisphosphate biosynthesis II (mammalian): 5, 11
- 1D-myo-inositol hexakisphosphate biosynthesis I (from Ins(1,4,5)P3): 5, 3
- 1D-myo-inositol hexakisphosphate biosynthesis V (from Ins(1,3,4)P3): 5, 7
- Entner-Doudoroff pathway III (semi-phosphorylative): 5, 22
- 1-butanol autotrophic biosynthesis (engineered): 5, 28
- ethylene biosynthesis V (engineered): 5, 16
- fatty acid elongation -- saturated: 5, 42
- L-valine degradation I: 5, 23
- phospholipases: 5, 32
- vitamin E biosynthesis (tocopherols): 5, 8
- 5-oxo-L-proline metabolism: 5, 12
- reductive glycine pathway of autotrophic CO2 fixation: 5, 10
- L-isoleucine biosynthesis I (from threonine): 5, 7
- L-ornithine biosynthesis I: 5, 14
- fatty acid beta-oxidation II (peroxisome): 5, 23
- fatty acid beta-oxidation VI (peroxisome): 5, 23
- inosine-5'-phosphate biosynthesis II: 5, 7
- 5-aminoimidazole ribonucleotide biosynthesis I: 5, 12
- mitochondrial NADPH production (yeast): 5, 37
- glycogen degradation I: 5, 22
- L-tryptophan biosynthesis: 5, 9
- urea cycle: 5, 8
- indole-3-acetate biosynthesis II: 5, 10
- UMP biosynthesis II: 5, 9
- UMP biosynthesis III: 5, 9
- heme degradation I: 5, 25
- 3-hydroxypropanoate cycle: 5, 20
- L-leucine degradation I: 5, 15
- type I lipoteichoic acid biosynthesis (S. aureus): 5, 26
- pyrimidine deoxyribonucleotides de novo biosynthesis IV: 5, 28
- partial TCA cycle (obligate autotrophs): 5, 12
- UTP and CTP dephosphorylation I: 5, 21
- L-methionine biosynthesis II (plants): 5, 10
- taurine biosynthesis I: 5, 4
- sucrose biosynthesis I (from photosynthesis): 5, 39
- folate polyglutamylation: 5, 15
- sucrose degradation II (sucrose synthase): 5, 22
- incomplete reductive TCA cycle: 5, 17
- reductive TCA cycle II: 5, 16
- ppGpp biosynthesis: 5, 24
- sucrose biosynthesis II: 5, 22
- UDP-N-acetyl-D-glucosamine biosynthesis II: 5, 19
- UDP-N-acetyl-D-galactosamine biosynthesis II: 5, 17
- glycogen degradation II: 5, 17
- starch biosynthesis: 5, 13
- hydrogen sulfide biosynthesis II (mammalian): 5, 7
- C4 photosynthetic carbon assimilation cycle, NADP-ME type: 5, 15
- pyridine nucleotide cycling (plants): 5, 16
- 4-amino-2-methyl-5-diphosphomethylpyrimidine biosynthesis II: 5, 11
- 3,8-divinyl-chlorophyllide a biosynthesis III (aerobic, light independent): 5, 14
- spermine and spermidine degradation II: 5, 2
- cholesterol biosynthesis (algae, late side-chain reductase): 5, 8
- cholesterol biosynthesis (diatoms): 5, 8
- spermine and spermidine degradation I: 5, 3
- starch degradation II: 5, 7
- docosahexaenoate biosynthesis I (lower eukaryotes): 5, 17
- ceramide and sphingolipid recycling and degradation (yeast): 5, 13
- stearate biosynthesis IV: 5, 43
- aliphatic glucosinolate biosynthesis, side chain elongation cycle: 5, 0
- anandamide biosynthesis I: 5, 43
- palmitoyl ethanolamide biosynthesis: 5, 32
- ubiquinol-10 biosynthesis (eukaryotic): 5, 27
- CDP-diacylglycerol biosynthesis II: 4, 24
- D-myo-inositol (1,4,5)-trisphosphate biosynthesis: 4, 37
- L-isoleucine degradation I: 4, 12
- L-tryptophan degradation X (mammalian, via tryptamine): 4, 29
- chitin degradation to ethanol: 4, 8
- vitamin K-epoxide cycle: 4, 5
- aerobic respiration II (cytochrome c) (yeast): 4, 37
- aerobic respiration I (cytochrome c): 4, 45
- cholesterol biosynthesis II (via 24,25-dihydrolanosterol): 4, 6
- ascorbate recycling (cytosolic): 4, 6
- PWY1ZNC-1: 4, 11
- phosphopantothenate biosynthesis I: 4, 12
- (S)-reticuline biosynthesis I: 4, 11
- glycine betaine degradation I: 4, 5
- ubiquinol-9 biosynthesis (eukaryotic): 4, 23
- UDP-N-acetyl-D-glucosamine biosynthesis I: 4, 11
- peptidoglycan recycling I: 4, 8
- phosphatidylcholine acyl editing: 4, 36
- gala-series glycosphingolipids biosynthesis: 4, 19
- mono-trans, poly-cis decaprenyl phosphate biosynthesis: 4, 33
- 1D-myo-inositol hexakisphosphate biosynthesis IV (Dictyostelium): 4, 7
- L-selenocysteine biosynthesis II (archaea and eukaryotes): 4, 12
- photosynthetic 3-hydroxybutanoate biosynthesis (engineered): 4, 18
- PWY66-429: 4, 20
- tRNA processing: 4, 18
- phosphatidate metabolism, as a signaling molecule: 4, 19
- flavonoid di-C-glucosylation: 4, 43
- NADH repair: 4, 5
- purine nucleobases degradation I (anaerobic): 4, 10
- S-methyl-5-thio-alpha-D-ribose 1-phosphate degradation I: 4, 11
- formaldehyde oxidation I: 4, 9
- L-glutamate degradation V (via hydroxyglutarate): 4, 20
- adenosine nucleotides degradation II: 4, 18
- inosine-5'-phosphate biosynthesis I: 4, 7
- superpathway of 5-aminoimidazole ribonucleotide biosynthesis: 4, 12
- 5-aminoimidazole ribonucleotide biosynthesis II: 4, 12
- D-galactose degradation I (Leloir pathway): 4, 21
- L-arginine degradation VI (arginase 2 pathway): 4, 6
- L-arginine biosynthesis IV (archaebacteria): 4, 10
- L-arginine biosynthesis I (via L-ornithine): 4, 10
- biotin-carboxyl carrier protein assembly: 4, 19
- glyoxylate assimilation: 4, 20
- L-phenylalanine biosynthesis II: 4, 4
- reactive oxygen species degradation: 4, 33
- CDP-diacylglycerol biosynthesis I: 4, 26
- L-tyrosine biosynthesis II: 4, 3
- TCA cycle VI (Helicobacter): 4, 10
- TCA cycle VII (acetate-producers): 4, 10
- glyoxylate cycle: 4, 12
- homocysteine and cysteine interconversion: 4, 11
- L-methionine biosynthesis I: 4, 11
- pyrimidine deoxyribonucleotide phosphorylation: 4, 19
- coenzyme A biosynthesis II (eukaryotic): 4, 11
- coenzyme A biosynthesis I (prokaryotic): 4, 11
- diphthamide biosynthesis II (eukaryotes): 4, 23
- dTDP-L-rhamnose biosynthesis: 4, 12
- pyrimidine deoxyribonucleotides de novo biosynthesis II: 4, 42
- formaldehyde oxidation VII (THF pathway): 4, 7
- mannitol cycle: 4, 8
- superpathway of glyoxylate cycle and fatty acid degradation: 4, 15
- pyruvate fermentation to propanoate I: 4, 15
- L-ascorbate biosynthesis I (L-galactose pathway): 4, 7
- guanosine ribonucleotides de novo biosynthesis: 4, 26
- NAD/NADP-NADH/NADPH cytosolic interconversion (yeast): 4, 13
- L-ornithine biosynthesis II: 4, 4
- L-proline biosynthesis I: 4, 6
- glutathione-mediated detoxification I: 4, 28
- glutathione-mediated detoxification II: 4, 34
- 6-hydroxymethyl-dihydropterin diphosphate biosynthesis I: 4, 3
- toxoflavin biosynthesis: 4, 8
- guanosine nucleotides degradation II: 4, 18
- 3,8-divinyl-chlorophyllide a biosynthesis II (anaerobic): 4, 11
- L-tryptophan degradation XI (mammalian, via kynurenine): 4, 10
- NAD(P)/NADPH interconversion: 4, 41
- NAD biosynthesis from 2-amino-3-carboxymuconate semialdehyde: 4, 8
- NAD salvage pathway I (PNC VI cycle): 4, 6
- thiamine formation from pyrithiamine and oxythiamine (yeast): 4, 4
- PWY-8187: 4, 7
- L-phenylalanine degradation IV (mammalian, via side chain): 4, 20
- glycogen biosynthesis III (from alpha-maltose 1-phosphate): 4, 18
- heme b biosynthesis I (aerobic): 4, 9
- noradrenaline and adrenaline degradation: 4, 1
- brassinolide biosynthesis II: 4, 1
- dicranin biosynthesis: 4, 3
- very long chain fatty acid biosynthesis I: 4, 15
- fatty acid salvage: 4, 12
- seleno-amino acid biosynthesis (plants): 4, 19
- NADH repair (prokaryotes): 4, 5
- icosapentaenoate biosynthesis III (8-desaturase, mammals): 4, 12
- juniperonate biosynthesis: 4, 12
- lipoate biosynthesis and incorporation (yeast): 4, 17
- NADPH repair (eukaryotes): 4, 5
- NADPH repair (prokaryotes): 4, 5
- (9Z)-tricosene biosynthesis: 4, 9
- phospholipid remodeling (phosphatidylethanolamine, yeast): 4, 58
- vitamin E biosynthesis (tocotrienols): 4, 3
- monoacylglycerol metabolism (yeast): 4, 24
- arachidonate biosynthesis V (8-detaturase, mammals): 4, 14
- sciadonate biosynthesis: 4, 14
- dapdiamides biosynthesis: 4, 2
- gondoate biosynthesis (anaerobic): 4, 46
- pentachlorophenol degradation: 4, 20
- (5Z)-dodecenoate biosynthesis II: 4, 7
- 2-arachidonoylglycerol biosynthesis: 4, 14
- phytate degradation I: 4, 10
- stearate biosynthesis I (animals and fungi): 4, 21
- (5Z)-dodecenoate biosynthesis I: 4, 31
- phytol degradation: 4, 33
- CDP-diacylglycerol biosynthesis III: 3, 20
- propanoate fermentation to 2-methylbutanoate: 3, 9
- glutathione-peroxide redox reactions: 3, 17
- cholesterol biosynthesis I: 3, 5
- photosynthesis light reactions: 3, 7
- NADPH to cytochrome c oxidase via plastocyanin: 3, 12
- 2-oxoisovalerate decarboxylation to isobutanoyl-CoA: 3, 10
- jasmonic acid biosynthesis: 3, 8
- pentose phosphate pathway (partial): 3, 9
- L-leucine biosynthesis: 3, 7
- L-methionine salvage from L-homocysteine: 3, 8
- ubiquinol-9 biosynthesis (prokaryotic): 3, 22
- fatty acid biosynthesis initiation I: 3, 14
- complex N-linked glycan biosynthesis (plants): 3, 4
- complex N-linked glycan biosynthesis (vertebrates): 3, 16
- protein O-mannosylation III (mammals, core M3): 3, 6
- chondroitin biosynthesis: 3, 3
- biosynthesis of Lewis epitopes (H. pylori): 3, 3
- trans-lycopene biosynthesis II (oxygenic phototrophs and green sulfur bacteria): 3, 5
- L-phenylalanine degradation III: 3, 15
- D-myo-inositol (1,3,4)-trisphosphate biosynthesis: 3, 12
- D-myo-inositol (1,4,5,6)-tetrakisphosphate biosynthesis: 3, 5
- D-myo-inositol (3,4,5,6)-tetrakisphosphate biosynthesis: 3, 5
- 1D-myo-inositol hexakisphosphate biosynthesis III (Spirodela polyrrhiza): 3, 5
- choline biosynthesis III: 3, 8
- type IV lipoteichoic acid biosynthesis (S. pneumoniae): 3, 10
- phosphatidylcholine biosynthesis I: 3, 13
- UDP-alpha-D-glucuronate biosynthesis (from myo-inositol): 3, 2
- superpathway of phospholipid biosynthesis II (plants): 3, 5
- 2-oxoglutarate decarboxylation to succinyl-CoA: 3, 10
- Entner-Doudoroff pathway II (non-phosphorylative): 3, 12
- ceramide de novo biosynthesis: 3, 8
- ethylmalonyl-CoA pathway: 3, 8
- D-myo-inositol (1,4,5)-trisphosphate degradation: 3, 15
- chitin degradation II (Vibrio): 3, 6
- beta-(1,4)-mannan degradation: 3, 10
- L-asparagine degradation III (mammalian): 3, 7
- urate conversion to allantoin I: 3, 4
- naringenin biosynthesis (engineered): 3, 43
- flavonoid biosynthesis: 3, 43
- plastoquinol-9 biosynthesis I: 3, 8
- drosopterin and aurodrosopterin biosynthesis: 3, 5
- L-histidine degradation III: 3, 6
- gamma-glutamyl cycle: 3, 9
- pentose phosphate pathway (oxidative branch) I: 3, 12
- ethanol degradation II: 3, 21
- ethanol degradation IV: 3, 19
- L-valine biosynthesis: 3, 6
- L-isoleucine biosynthesis III: 3, 6
- ketogenesis: 3, 12
- fatty acid beta-oxidation (peroxisome, yeast): 3, 12
- S-adenosyl-L-methionine cycle II: 3, 7
- L-cysteine biosynthesis VI (reverse transsulfuration): 3, 12
- S-adenosyl-L-methionine salvage I: 3, 8
- glyphosate degradation III: 3, 12
- (aminomethyl)phosphonate degradation: 3, 12
- adenosine ribonucleotides de novo biosynthesis: 3, 25
- adenosine deoxyribonucleotides de novo biosynthesis II: 3, 23
- putrescine biosynthesis II: 3, 3
- L-arginine degradation IV (arginine decarboxylase/agmatine deiminase pathway): 3, 3
- inosine-5'-phosphate biosynthesis III: 3, 7
- L-alanine degradation II (to D-lactate): 3, 8
- superpathway of fermentation (Chlamydomonas reinhardtii): 3, 14
- L-arginine degradation I (arginase pathway): 3, 3
- nitric oxide biosynthesis II (mammals): 3, 3
- ectoine biosynthesis: 3, 5
- L-homoserine biosynthesis: 3, 8
- 3-dehydroquinate biosynthesis II (archaea): 3, 5
- dipicolinate biosynthesis: 3, 7
- L-isoleucine biosynthesis II: 3, 6
- cardiolipin biosynthesis I: 3, 6
- chitin biosynthesis: 3, 18
- chondroitin sulfate biosynthesis: 3, 3
- L-tyrosine biosynthesis I: 3, 8
- L-phenylalanine biosynthesis I: 3, 8
- L-tyrosine biosynthesis III: 3, 2
- UTP and CTP dephosphorylation II: 3, 5
- UTP and CTP de novo biosynthesis: 3, 22
- taurine biosynthesis II: 3, 4
- pyrimidine ribonucleosides salvage I: 3, 15
- Fe(II) oxidation: 3, 42
- PWY-5386-1: 3, 17
- guanosine deoxyribonucleotides de novo biosynthesis II: 3, 23
- dTMP de novo biosynthesis (mitochondrial): 3, 8
- tetrahydrofolate biosynthesis: 3, 6
- diphthamide biosynthesis I (archaea): 3, 20
- pyridoxal 5'-phosphate biosynthesis I: 3, 11
- methyl ketone biosynthesis (engineered): 3, 17
- stellatic acid biosynthesis: 3, 31
- formate assimilation into 5,10-methylenetetrahydrofolate: 3, 6
- reductive acetyl coenzyme A pathway I (homoacetogenic bacteria): 3, 6
- all-trans-farnesol biosynthesis: 3, 33
- bisabolene biosynthesis (engineered): 3, 33
- sucrose degradation IV (sucrose phosphorylase): 3, 15
- sucrose degradation III (sucrose invertase): 3, 10
- D-sorbitol degradation I: 3, 5
- D-galactose detoxification: 3, 15
- glycine biosynthesis II: 3, 9
- glycine cleavage: 3, 9
- glucose and glucose-1-phosphate degradation: 3, 17
- D-glucuronate degradation I: 3, 4
- L-ascorbate biosynthesis IV (animals, D-glucuronate pathway): 3, 5
- PWY-8142: 3, 6
- GABA shunt: 3, 4
- PWY-8346: 3, 9
- glycogen biosynthesis I (from ADP-D-Glucose): 3, 10
- glycogen biosynthesis II (from UDP-D-Glucose): 3, 5
- glycine betaine degradation III: 3, 4
- 6-hydroxymethyl-dihydropterin diphosphate biosynthesis IV (Plasmodium): 3, 3
- 6-hydroxymethyl-dihydropterin diphosphate biosynthesis III (Chlamydia): 3, 7
- guanosine nucleotides degradation III: 3, 15
- tetrahydromethanopterin biosynthesis: 3, 2
- heme b biosynthesis II (oxygen-independent): 3, 6
- inosine 5'-phosphate degradation: 3, 15
- nicotine biosynthesis: 3, 5
- superpathway of nicotine biosynthesis: 3, 5
- UDP-N-acetyl-D-galactosamine biosynthesis III: 3, 8
- leukotriene biosynthesis: 3, 4
- crotonyl-CoA/ethylmalonyl-CoA/hydroxybutyryl-CoA cycle (engineered): 3, 2
- GDP-mannose biosynthesis: 3, 9
- L-dopa and L-dopachrome biosynthesis: 3, 2
- NAD salvage pathway V (PNC V cycle): 3, 6
- NAD salvage pathway II (PNC IV cycle): 3, 5
- aerobic respiration III (alternative oxidase pathway): 3, 33
- tetrapyrrole biosynthesis II (from glycine): 3, 6
- L-proline biosynthesis III: 3, 5
- coenzyme A biosynthesis III (archaea): 3, 11
- L-serine biosynthesis I: 3, 4
- cardiolipin biosynthesis III: 3, 5
- cardiolipin biosynthesis II: 3, 5
- phenylethanol biosynthesis: 3, 21
- succinate to cytochrome c oxidase via plastocyanin: 3, 13
- heme b biosynthesis V (aerobic): 3, 8
- allantoin degradation IV (anaerobic): 3, 1
- melatonin degradation I: 3, 12
- methylhalides biosynthesis (plants): 3, 1
- 8-oxo-(d)GTP detoxification I: 3, 4
- caffeine degradation III (bacteria, via demethylation): 3, 2
- dermatan sulfate biosynthesis: 3, 2
- assimilatory sulfate reduction III: 3, 11
- xyloglucan degradation II (exoglucanase): 3, 7
- L-ascorbate degradation III: 3, 5
- docosahexaenoate biosynthesis IV (4-desaturase, mammals): 3, 8
- ergosterol biosynthesis II: 3, 5
- L-proline degradation I: 3, 2
- phospholipid remodeling (phosphatidylcholine, yeast): 3, 28
- triacylglycerol degradation: 3, 37
- (4Z,7Z,10Z,13Z,16Z)-docosa-4,7,10,13,16-pentaenoate biosynthesis II (4-desaturase): 3, 7
- sulfide oxidation IV (metazoa): 3, 10
- phospholipid desaturation: 3, 2
- heme b biosynthesis IV (Gram-positive bacteria): 3, 6
- protein S-nitrosylation and denitrosylation: 3, 2
- anandamide biosynthesis II: 3, 12
- arsenic detoxification (yeast): 3, 2
- arsenate detoxification I: 3, 5
- succinate to chytochrome c oxidase via cytochrome c6: 3, 13
- 5'-deoxyadenosine degradation II: 3, 5
- formaldehyde oxidation II (glutathione-dependent): 3, 2
- guanosine nucleotides degradation I: 3, 15
- betaxanthin biosynthesis: 3, 5
- sucrose degradation V (sucrose alpha-glucosidase): 3, 20
- ubiquinol-10 biosynthesis (prokaryotic): 3, 22
- pyruvate decarboxylation to acetyl CoA: 3, 18
- L-tyrosine degradation III: 3, 11
- 2'-deoxymugineic acid phytosiderophore biosynthesis: 2, 2
- glycerol-3-phosphate shuttle: 2, 9
- L-carnitine biosynthesis: 2, 3
- Spodoptera littoralis pheromone biosynthesis: 2, 1
- phycoerythrobilin biosynthesis I: 2, 3
- phycourobilin biosynthesis: 2, 3
- assimilatory sulfate reduction I: 2, 3
- ascorbate glutathione cycle: 2, 4
- phosphopantothenate biosynthesis III (archaebacteria): 2, 7
- 3-methylbutanol biosynthesis (engineered): 2, 4
- 2-methylcitrate cycle II: 2, 4
- 2-methylcitrate cycle I: 2, 4
- alkylnitronates degradation: 2, 8
- ubiquinol-8 biosynthesis (eukaryotic): 2, 3
- ubiquinol-8 biosynthesis (prokaryotic): 2, 3
- phosphatidylcholine biosynthesis IV: 2, 1
- cobalamin salvage (eukaryotic): 2, 1
- glycine betaine degradation II (mammalian): 2, 4
- wax esters biosynthesis II: 2, 13
- protein O-mannosylation II (mammals, core M1 and core M2): 2, 4
- protein O-mannosylation I (yeast): 2, 4
- mucin core 1 and core 2 O-glycosylation: 2, 5
- glycosaminoglycan-protein linkage region biosynthesis: 2, 18
- galactolipid biosynthesis I: 2, 8
- plastoquinol-9 biosynthesis II: 2, 4
- tRNA splicing I: 2, 7
- cell-surface glycoconjugate-linked phosphocholine biosynthesis: 2, 9
- GDP-L-fucose biosynthesis II (from L-fucose): 2, 1
- poly(ribitol phosphate) wall teichoic acid biosynthesis II (S. aureus): 2, 2
- poly(ribitol phosphate) wall teichoic acid biosynthesis I (B. subtilis): 2, 2
- L-selenocysteine biosynthesis I (bacteria): 2, 9
- nicotinate degradation III: 2, 3
- quinate degradation II: 2, 3
- 3-dehydroquinate biosynthesis I: 2, 7
- acetyl-CoA fermentation to butanoate: 2, 7
- superpathway of fatty acid biosynthesis initiation (E. coli): 2, 12
- cellulose and hemicellulose degradation (cellulolosome): 2, 6
- fructose 2,6-bisphosphate biosynthesis: 2, 8
- D-myo-inositol-5-phosphate metabolism: 2, 18
- protein N-glycosylation processing phase (plants and animals): 2, 7
- chitin degradation III (Serratia): 2, 6
- chitin degradation I (archaea): 2, 5
- (1,4)-beta-D-xylan degradation: 2, 28
- cellulose degradation II (fungi): 2, 9
- urate conversion to allantoin III: 2, 2
- urate conversion to allantoin II: 2, 2
- 2-amino-3-carboxymuconate semialdehyde degradation to glutaryl-CoA: 2, 2
- 2-amino-3-carboxymuconate semialdehyde degradation to 2-hydroxypentadienoate: 2, 2
- rosmarinic acid biosynthesis I: 2, 42
- xanthohumol biosynthesis: 2, 39
- coumarins biosynthesis (engineered): 2, 36
- L-tyrosine degradation I: 2, 11
- erythro-tetrahydrobiopterin biosynthesis I: 2, 2
- threo-tetrahydrobiopterin biosynthesis: 2, 2
- ethylene biosynthesis I (plants): 2, 2
- S-methyl-5'-thioadenosine degradation I: 2, 4
- diploterol and cycloartenol biosynthesis: 2, 1
- hopanoid biosynthesis (bacteria): 2, 1
- superpathway of glycolysis and the Entner-Doudoroff pathway: 2, 5
- ethanol degradation III: 2, 11
- 2-deoxy-D-ribose degradation II: 2, 8
- pyruvate fermentation to isobutanol (engineered): 2, 3
- methyl tert-butyl ether degradation: 2, 14
- pyruvate fermentation to butanol I: 2, 14
- pyruvate fermentation to hexanol (engineered): 2, 14
- L-lysine fermentation to acetate and butanoate: 2, 7
- 2-methylpropene degradation: 2, 14
- crotonate fermentation (to acetate and cyclohexane carboxylate): 2, 14
- glutaryl-CoA degradation: 2, 14
- pyruvate fermentation to butanol II (engineered): 2, 14
- pyruvate fermentation to butanoate: 2, 14
- (R)- and (S)-3-hydroxybutanoate biosynthesis (engineered): 2, 14
- L-cysteine biosynthesis I: 2, 10
- mycobactin biosynthesis: 2, 3
- 4-aminobenzoate biosynthesis: 2, 5
- purine ribonucleosides degradation: 2, 7
- adenine and adenosine salvage III: 2, 7
- L-methionine degradation I (to L-homocysteine): 2, 3
- adenine salvage: 2, 2
- sulfate activation for sulfonation: 2, 9
- adenosine deoxyribonucleotides de novo biosynthesis: 2, 23
- L-arginine degradation III (arginine decarboxylase/agmatinase pathway): 2, 4
- putrescine biosynthesis I: 2, 4
- PWY-8188: 2, 5
- ethanolamine utilization: 2, 11
- acetylene degradation: 2, 11
- trehalose degradation VI (periplasmic): 2, 7
- flavonoid biosynthesis (in equisetum): 2, 7
- spermidine biosynthesis III: 2, 5
- L-arginine degradation VII (arginase 3 pathway): 2, 2
- putrescine biosynthesis III: 2, 7
- secologanin and strictosidine biosynthesis: 2, 5
- L-tryptophan degradation VI (via tryptamine): 2, 8
- psilocybin biosynthesis: 2, 4
- L-aspartate degradation II: 2, 10
- grixazone biosynthesis: 2, 4
- cremeomycin biosynthesis: 2, 4
- platensimycin biosynthesis: 2, 4
- spermidine biosynthesis II: 2, 4
- L-methionine biosynthesis IV: 2, 4
- norspermidine biosynthesis: 2, 4
- glycine betaine biosynthesis I (Gram-negative bacteria): 2, 5
- glycine betaine biosynthesis III (plants): 2, 3
- choline degradation I: 2, 5
- choline degradation IV: 2, 3
- uracil degradation I (reductive): 2, 2
- L-isoleucine biosynthesis IV: 2, 4
- L-isoleucine biosynthesis V: 2, 4
- superoxide radicals degradation: 2, 18
- CMP phosphorylation: 2, 18
- itaconate degradation: 2, 2
- L-cysteine biosynthesis III (from L-homocysteine): 2, 7
- pyrimidine ribonucleosides salvage III: 2, 2
- pyrimidine deoxyribonucleosides salvage: 2, 8
- pyrimidine deoxyribonucleosides degradation: 2, 5
- pyrimidine ribonucleosides salvage II: 2, 5
- pyrimidine ribonucleosides degradation: 2, 5
- nucleoside and nucleotide degradation (archaea): 2, 12
- xylitol degradation: 2, 4
- purine deoxyribonucleosides salvage: 2, 17
- biotin biosynthesis from 8-amino-7-oxononanoate I: 2, 4
- guanosine deoxyribonucleotides de novo biosynthesis I: 2, 23
- catecholamine biosynthesis: 2, 6
- dTDP-4-O-demethyl-beta-L-noviose biosynthesis: 2, 4
- dTDP-L-daunosamine biosynthesis: 2, 4
- thiazole component of thiamine diphosphate biosynthesis I: 2, 9
- unsaturated, even numbered fatty acid beta-oxidation: 2, 8
- enterobactin biosynthesis: 2, 3
- phosphatidylethanolamine biosynthesis II: 2, 10
- polyphosphate metabolism: 2, 2
- flavin biosynthesis IV (mammalian): 2, 4
- methyl phomopsenoate biosynthesis: 2, 10
- nitrate reduction II (assimilatory): 2, 4
- iron reduction and absorption: 2, 5
- trans, trans-farnesyl diphosphate biosynthesis: 2, 31
- L-ascorbate biosynthesis VII (plants, D-galacturonate pathway): 2, 2
- lacto-series glycosphingolipids biosynthesis: 2, 3
- pectin degradation II: 2, 1
- tetrahydrofolate salvage from 5,10-methenyltetrahydrofolate: 2, 8
- GDP-D-rhamnose biosynthesis: 2, 3
- GDP-6-deoxy-D-talose biosynthesis: 2, 3
- UDP-alpha-D-glucose biosynthesis I: 2, 13
- GDP-glucose biosynthesis: 2, 13
- trehalose degradation II (cytosolic): 2, 9
- trehalose degradation V: 2, 13
- L-idonate degradation: 2, 3
- sorbitol biosynthesis II: 2, 6
- L-glutamate degradation XI (reductive Stickland reaction): 2, 6
- ammonia assimilation cycle II: 2, 10
- ammonia assimilation cycle I: 2, 9
- glutathione biosynthesis: 2, 5
- glucosylglycerol biosynthesis: 2, 9
- glycerol degradation I: 2, 8
- creatine biosynthesis: 2, 2
- D-xylose degradation IV: 2, 2
- L-arabinose degradation IV: 2, 2
- glycolate and glyoxylate degradation II: 2, 3
- glycerophosphodiester degradation: 2, 29
- methylglyoxal degradation I: 2, 14
- guanine and guanosine salvage II: 2, 4
- 6-hydroxymethyl-dihydropterin diphosphate biosynthesis II (Methanocaldococcus): 2, 1
- tetrahydrofolate biosynthesis II: 2, 3
- L-methionine biosynthesis III: 2, 4
- L-threonine biosynthesis: 2, 3
- ferrichrome A biosynthesis: 2, 7
- L-tryptophan degradation to 2-amino-3-carboxymuconate semialdehyde: 2, 10
- 3-hydroxy-4-methyl-anthranilate biosynthesis I: 2, 10
- 3-hydroxy-4-methyl-anthranilate biosynthesis II: 2, 10
- L-arabinose degradation II: 2, 4
- traumatin and (Z)-3-hexen-1-yl acetate biosynthesis: 2, 4
- 1,5-anhydrofructose degradation: 2, 8
- beta-1,4-D-mannosyl-N-acetyl-D-glucosamine degradation: 2, 6
- propanoyl CoA degradation I: 2, 7
- mRNA capping I: 2, 4
- phosphatidylinositol biosynthesis I (bacteria): 2, 17
- myo-inositol biosynthesis: 2, 8
- myo-, chiro- and scyllo-inositol degradation: 2, 4
- streptomycin biosynthesis: 2, 12
- myo-inositol degradation I: 2, 7
- CMP-N-acetylneuraminate biosynthesis I (eukaryotes): 2, 1
- nitrate reduction V (assimilatory): 2, 10
- hydroxymethylpyrimidine salvage: 2, 2
- L-citrulline degradation: 2, 2
- superpathway of ornithine degradation: 2, 6
- CO2 fixation into oxaloacetate (anaplerotic): 2, 7
- Methanobacterium thermoautotrophicum biosynthetic metabolism: 2, 4
- L-cysteine biosynthesis IX (Trichomonas vaginalis): 2, 4
- phosphatidylglycerol biosynthesis I (plastidic): 2, 4
- phosphatidylglycerol biosynthesis II (non-plastidic): 2, 4
- pyruvate fermentation to acetate II: 2, 2
- phosphatidylethanolamine biosynthesis I: 2, 4
- starch degradation V: 2, 9
- L-cysteine biosynthesis VII (from S-sulfo-L-cysteine): 2, 5
- beta-alanine biosynthesis II: 2, 3
- pseudouridine degradation: 2, 2
- 4-amino-2-methyl-5-diphosphomethylpyrimidine biosynthesis: 2, 3
- pyruvate fermentation to acetate V: 2, 2
- (R)-cysteate degradation: 2, 3
- glycerol-3-phosphate to fumarate electron transfer: 2, 8
- canavanine biosynthesis: 2, 2
- methylsalicylate degradation: 2, 5
- palmitoleate biosynthesis IV (fungi and animals): 2, 11
- phosphinothricin tripeptide biosynthesis: 2, 1
- phosalacine biosynthesis: 2, 1
- retinol biosynthesis: 2, 11
- 4-hydroxycoumarin and dicoumarol biosynthesis: 2, 3
- thymine degradation: 2, 2
- farnesylcysteine salvage pathway: 2, 2
- arachidonate biosynthesis I (6-desaturase, lower eukaryotes): 2, 4
- cholesterol biosynthesis III (via desmosterol): 2, 3
- spermine and spermidine degradation III: 2, 2
- ganglio-series glycosphingolipids biosynthesis: 2, 2
- globo-series glycosphingolipids biosynthesis: 2, 2
- L-ascorbate degradation II (bacterial, aerobic): 2, 5
- thiamine diphosphate biosynthesis III (Staphylococcus): 2, 3
- long chain fatty acid ester synthesis (engineered): 2, 13
- lipoate biosynthesis and incorporation III (Bacillus): 2, 17
- nicotine degradation I (pyridine pathway): 2, 5
- pinolenate and coniferonate biosynthesis: 2, 1
- L-phenylalanine degradation V: 2, 3